Biotin biosynthesis in Inhella crocodyli

Class: Cofactor biosynthesis. Proteins placed by automatic annotation (unreviewed entries).

Sub-pathway: 7,8-diaminononanoate from 8-amino-7-oxononanoate (SAM route)
Step 1 of 1: adenosylmethionine--8-amino-7-oxononanoate transaminase (EC 2.6.1.62). Genes: bioA (EOD73_10455, A0A437LME5)
  (8S)-8-amino-7-oxononanoate + S-adenosyl-L-methionine = S-adenosyl-4-methylsulfanyl-2-oxobutanoate + (7R,8S)-7,8-diammoniononanoate [RHEA:16861]

Sub-pathway: biotin from 7,8-diaminononanoate
Step 1 of 2: dethiobiotin synthase (EC 6.3.3.3). Genes: bioD (EOD73_10470, A0A437LM53)
  (7R,8S)-7,8-diammoniononanoate + CO2 + ATP = (4R,5S)-dethiobiotin + ADP + phosphate + 3 H(+) [RHEA:15805]
Step 2 of 2: biotin synthase (EC 2.8.1.6). Genes: bioB (EOD73_10475, A0A3S2WRV9)
  (4R,5S)-dethiobiotin + (sulfur carrier)-SH + 2 reduced [2Fe-2S]-[ferredoxin] + 2 S-adenosyl-L-methionine = (sulfur carrier)-H + biotin + 2 5'-deoxyadenosine + 2 L-methionine + 2 oxidized [2Fe-2S]-[ferredoxin] [RHEA:22060]

Not placed at a step:
Member: 8-amino-7-oxononanoate synthase (EC 2.3.1.47). Genes: bioF (EOD73_10460, A0A3S2VGG7)
  6-carboxyhexanoyl-[ACP] + L-alanine + H(+) = (8S)-8-amino-7-oxononanoate + holo-[ACP] + CO2 [RHEA:42288]
